Primary bile acid biosynthesis - Carassius gibelio (silver crucian carp)
KEGG pathway cgib00120
Organism: Carassius gibelio (silver crucian carp) (Eukaryotes > Animals > Fishes > Cypriniformes)
The steps and any description are KEGG's general ones. This genome's genes are matched to them by orthology.
Class: Metabolism > Lipid metabolism

Bile acids are steroid carboxylic acids derived from cholesterol in vertebrates. The primary bile acids, cholic acid and chenodeoxycholic acid, are synthesized in the liver and conjugated with taurine or glycine before secretion via bile into the intestine. The conversion from cholesterol to cholic and chenodeoxycholic acids involves four steps: 1) the initiation of synthesis by 7alpha-hydroxylation of sterol precursors, 2) further modifications to the ring structures, 3) side-chain oxidation and shortening (cleavage) by three carbons, and 4) conjugation of the bile acid with taurine or glycine.

Bile acid biosynthesis, cholesterol => cholate/chenodeoxycholate (module M00104, partly present):
1. Cholesterol => 7alpha-Hydroxycholesterol. Cholesterol + Oxygen + [Reduced NADPH---hemoprotein reductase] <=> 7alpha-Hydroxycholesterol + [Oxidized NADPH---hemoprotein reductase] + H2O (R01463, EC 1.14.14.23). Catalysed by cholesterol 7alpha-monooxygenase: 127950474, 127961200, cyp7a1 (128027733).
2. 7alpha-Hydroxycholesterol => 7alpha-Hydroxycholest-4-en-3-one. 7alpha-Hydroxycholesterol + NAD+ <=> 7alpha-Hydroxycholest-4-en-3-one + NADH + H+ (R04263, EC 1.1.1.181). Catalysed by cholest-5-ene-3beta,7alpha-diol 3beta-dehydrogenase: 127950363, 127953810.
3. 7alpha-Hydroxycholest-4-en-3-one => 4-Cholesten-7alpha,12alpha-diol-3-one. 7alpha-Hydroxycholest-4-en-3-one + [Reduced NADPH---hemoprotein reductase] + Oxygen <=> 4-Cholesten-7alpha,12alpha-diol-3-one + [Oxidized NADPH---hemoprotein reductase] + H2O (R04826, EC 1.14.14.139). Catalysed by sterol 12-alpha-hydroxylase: 127950969, 128024980, 128024994.
4. 4-Cholesten-7alpha,12alpha-diol-3-one => 7alpha,12alpha-Dihydroxy-5beta-cholestan-3-one. Reaction R04823. No gene is listed for this step.
5. 7alpha,12alpha-Dihydroxy-5beta-cholestan-3-one => 3alpha,7alpha,12alpha-Trihydroxy-5beta-cholestane. Reaction R04824 or R04825. No gene is listed for this step.
6. 3alpha,7alpha,12alpha-Trihydroxy-5beta-cholestane => 3alpha,7alpha,12alpha,26-Tetrahydroxy-5beta-cholestane. 3alpha,7alpha,12alpha-Trihydroxy-5beta-cholestane + Oxygen + 2 H+ + 2 Reduced adrenal ferredoxin <=> 3alpha,7alpha,12alpha,26-Tetrahydroxy-5beta-cholestane + H2O + 2 Oxidized adrenal ferredoxin (R04807, EC 1.14.15.15). Catalysed by cholestanetriol 26-monooxygenase: si:ch211-113j14.1 (127959978), 127964813, 127965339, 128016157, 128019738, 128020024.
7. 3alpha,7alpha,12alpha,26-Tetrahydroxy-5beta-cholestane <=> 3alpha,7alpha,12alpha-Trihydroxy-5beta-cholestan-26-al (R08759, EC 1.14.15.15). Catalysed by cholestanetriol 26-monooxygenase: si:ch211-113j14.1, 127964813, 127965339, 128016157, 128019738, 128020024.
8. 3alpha,7alpha,12alpha-Trihydroxy-5beta-cholestan-26-al => 3alpha,7alpha,12alpha-Trihydroxy-5beta-cholestanoate. 3alpha,7alpha,12alpha-Trihydroxy-5beta-cholestan-26-al + Oxygen + 2 H+ + 2 Reduced adrenal ferredoxin <=> 3alpha,7alpha,12alpha-Trihydroxy-5beta-cholestanoate + H2O + 2 Oxidized adrenal ferredoxin (R08761, EC 1.14.15.15). Catalysed by cholestanetriol 26-monooxygenase: si:ch211-113j14.1, 127964813, 127965339, 128016157, 128019738, 128020024.
9. 3alpha,7alpha,12alpha-Trihydroxy-5beta-cholestanoate => (25R)-3alpha,7alpha,12alpha-Trihydroxy-5beta-cholestan-26-oyl-CoA. Reaction R08733. No gene is listed for this step.
10. (25R)-3alpha,7alpha,12alpha-Trihydroxy-5beta-cholestan-26-oyl-CoA <=> (25S)-3alpha,7alpha,12alpha-Trihydroxy-5beta-cholestan-26-oyl-CoA (R08734, EC 5.1.99.4). Catalysed by alpha-methylacyl-CoA racemase: 127942128, 127986673.
11. (25S)-3alpha,7alpha,12alpha-Trihydroxy-5beta-cholestan-26-oyl-CoA => (24E)-3alpha,7alpha,12alpha-Trihydroxy-5beta-cholest-24-enoyl-CoA. Reaction R08735. No gene is listed for this step.
12. (24E)-3alpha,7alpha,12alpha-Trihydroxy-5beta-cholest-24-enoyl-CoA => (24R,25R)-3alpha,7alpha,12alpha,24-Tetrahydroxy-5beta-cholestanoyl-CoA. (24R,25R)-3alpha,7alpha,12alpha,24-Tetrahydroxy-5beta-cholestanoyl-CoA <=> (24E)-3alpha,7alpha,12alpha-Trihydroxy-5beta-cholest-24-enoyl-CoA + H2O (R04813, EC 4.2.1.107). Catalysed by (3R)-3-hydroxyacyl-CoA dehydrogenase / 3a,7a,12a-trihydroxy-5b-cholest-24-enoyl-CoA hydratase / enoyl-CoA hydratase 2: hsd17b4 (127963370).
13. (24R,25R)-3alpha,7alpha,12alpha,24-Tetrahydroxy-5beta-cholestanoyl-CoA => 3alpha,7alpha,12alpha-Trihydroxy-5beta-24-oxocholestanoyl-CoA. (24R,25R)-3alpha,7alpha,12alpha,24-Tetrahydroxy-5beta-cholestanoyl-CoA + NAD+ <=> 3alpha,7alpha,12alpha-Trihydroxy-5beta-24-oxocholestanoyl-CoA + NADH + H+ (R04812, EC 1.1.1.-). Catalysed by (3R)-3-hydroxyacyl-CoA dehydrogenase / 3a,7a,12a-trihydroxy-5b-cholest-24-enoyl-CoA hydratase / enoyl-CoA hydratase 2: hsd17b4.
14. 3alpha,7alpha,12alpha-Trihydroxy-5beta-24-oxocholestanoyl-CoA => Choloyl-CoA. Propanoyl-CoA + Choloyl-CoA <=> CoA + 3alpha,7alpha,12alpha-Trihydroxy-5beta-24-oxocholestanoyl-CoA (R03719, EC 2.3.1.176). Catalysed by sterol carrier protein 2: scp2a (127951060).
15. Choloyl-CoA => Cholic acid. Choloyl-CoA + H2O <=> Cholic acid + CoA (R07296, EC 3.1.2.27). Catalysed by acyl-CoA thioesterase 8: acot8 (128022675).
16. From the product of step 2: 7alpha-Hydroxycholest-4-en-3-one => 7alpha-Hydroxy-5beta-cholestan-3-one. Reaction R04817. No gene is listed for this step.
17. 7alpha-Hydroxy-5beta-cholestan-3-one => 3alpha,7alpha-Dihydroxy-5beta-cholestane. Reaction R04818 or R04819. No gene is listed for this step.
18. 3alpha,7alpha-Dihydroxy-5beta-cholestane => 3alpha,7alpha,26-Trihydroxy-5beta-cholestane. 3alpha,7alpha-Dihydroxy-5beta-cholestane + Oxygen + 2 H+ + 2 Reduced adrenal ferredoxin <=> 3alpha,7alpha,26-Trihydroxy-5beta-cholestane + H2O + 2 Oxidized adrenal ferredoxin (R04806, EC 1.14.15.15). Catalysed by cholestanetriol 26-monooxygenase: si:ch211-113j14.1, 127964813, 127965339, 128016157, 128019738, 128020024.
19. 3alpha,7alpha,26-Trihydroxy-5beta-cholestane <=> 3alpha,7alpha-Dihydroxy-5beta-cholestan-26-al (R08758, EC 1.14.15.15). Catalysed by cholestanetriol 26-monooxygenase: si:ch211-113j14.1, 127964813, 127965339, 128016157, 128019738, 128020024.
20. 3alpha,7alpha-Dihydroxy-5beta-cholestan-26-al => 3alpha,7alpha-Dihydroxy-5beta-cholestanate. 3alpha,7alpha-Dihydroxy-5beta-cholestan-26-al + Oxygen + 2 H+ + 2 Reduced adrenal ferredoxin <=> 3alpha,7alpha-Dihydroxy-5beta-cholestanate + H2O + 2 Oxidized adrenal ferredoxin (R08760, EC 1.14.15.15). Catalysed by cholestanetriol 26-monooxygenase: si:ch211-113j14.1, 127964813, 127965339, 128016157, 128019738, 128020024.
21. 3alpha,7alpha-Dihydroxy-5beta-cholestanate => (25R)-3alpha,7alpha-Dihydroxy-5beta-cholestanoyl-CoA. Reaction R08738. No gene is listed for this step.
22. (25R)-3alpha,7alpha-Dihydroxy-5beta-cholestanoyl-CoA <=> (25S)-3alpha,7alpha-Dihydroxy-5beta-cholestanoyl-CoA (R08739, EC 5.1.99.4). Catalysed by alpha-methylacyl-CoA racemase: 127942128, 127986673.
23. (25S)-3alpha,7alpha-Dihydroxy-5beta-cholestanoyl-CoA => (24E)-3alpha,7alpha-Dihydroxy-5beta-cholest-24-enoyl-CoA. Reaction R08740. No gene is listed for this step.
24. (24E)-3alpha,7alpha-Dihydroxy-5beta-cholest-24-enoyl-CoA => (24R,25R)-3alpha,7alpha,24-Trihydroxy-5beta-cholestanoyl-CoA. (24E)-3alpha,7alpha-Dihydroxy-5beta-cholest-24-enoyl-CoA + H2O <=> (24R,25R)-3alpha,7alpha,24-Trihydroxy-5beta-cholestanoyl-CoA (R04809, EC 4.2.1.107). Catalysed by (3R)-3-hydroxyacyl-CoA dehydrogenase / 3a,7a,12a-trihydroxy-5b-cholest-24-enoyl-CoA hydratase / enoyl-CoA hydratase 2: hsd17b4.
25. (24R,25R)-3alpha,7alpha,24-Trihydroxy-5beta-cholestanoyl-CoA => 3alpha,7alpha-Dihydroxy-5beta-24-oxocholestanoyl-CoA. (24R,25R)-3alpha,7alpha,24-Trihydroxy-5beta-cholestanoyl-CoA + NAD+ <=> 3alpha,7alpha-Dihydroxy-5beta-24-oxocholestanoyl-CoA + NADH + H+ (R04810, EC 1.1.1.-). Catalysed by (3R)-3-hydroxyacyl-CoA dehydrogenase / 3a,7a,12a-trihydroxy-5b-cholest-24-enoyl-CoA hydratase / enoyl-CoA hydratase 2: hsd17b4.
26. 3alpha,7alpha-Dihydroxy-5beta-24-oxocholestanoyl-CoA => Chenodeoxycholoyl-CoA. Propanoyl-CoA + Chenodeoxycholoyl-CoA <=> CoA + 3alpha,7alpha-Dihydroxy-5beta-24-oxocholestanoyl-CoA (R04811, EC 2.3.1.176). Catalysed by sterol carrier protein 2: scp2a.
27. Chenodeoxycholoyl-CoA => Chenodeoxycholate. Chenodeoxycholate + CoA <=> Chenodeoxycholoyl-CoA + H2O (R03974, EC 3.1.2.27). Catalysed by acyl-CoA thioesterase 8: acot8.

Further reactions:
Cholesterol => Cerebrosterol. Cholesterol + [Reduced NADPH---hemoprotein reductase] + Oxygen <=> Cerebrosterol + [Oxidized NADPH---hemoprotein reductase] + H2O (R07207, EC 1.14.14.25). Catalysed by cholesterol 24-hydroxylase: 127983802.
Cerebrosterol => (24S)-Cholest-5-ene-3beta,7alpha,24-triol. Cerebrosterol + [Reduced NADPH---hemoprotein reductase] + Oxygen <=> (24S)-Cholest-5-ene-3beta,7alpha,24-triol + [Oxidized NADPH---hemoprotein reductase] + H2O (R07208, EC 1.14.14.26). Catalysed by 24-hydroxycholesterol 7alpha-hydroxylase: cyp39a1 (127983857).
(24S)-Cholest-5-ene-3beta,7alpha,24-triol => 7alpha,24-Dihydroxy-4-cholesten-3-one. (24S)-Cholest-5-ene-3beta,7alpha,24-triol + NAD+ <=> 7alpha,24-Dihydroxy-4-cholesten-3-one + NADH + H+ (R08721, EC 1.1.1.181). Catalysed by cholest-5-ene-3beta,7alpha-diol 3beta-dehydrogenase: 127950363, 127953810.
Cholesterol => 25-Hydroxycholesterol. Cholesterol + Reduced acceptor + Oxygen <=> 25-Hydroxycholesterol + Acceptor + H2O (R07218, EC 1.14.99.38). Catalysed by cholesterol 25-hydroxylase: 127934592, 127941353, 127957223, ch25h (127969371), 127977211, 127985361, ch25hl3 (128005511), 128025123, 128025124.
25-Hydroxycholesterol => Cholest-5-ene-3beta,7alpha,25-triol. 25-Hydroxycholesterol + [Reduced NADPH---hemoprotein reductase] + Oxygen <=> Cholest-5-ene-3beta,7alpha,25-triol + [Oxidized NADPH---hemoprotein reductase] + H2O (R07209, EC 1.14.14.29). Catalysed by 25/26-hydroxycholesterol 7alpha-hydroxylase: 127934243, 127950509.
Cholest-5-ene-3beta,7alpha,25-triol => 7alpha,25-Dihydroxy-4-cholesten-3-one. Cholest-5-ene-3beta,7alpha,25-triol + NAD+ <=> 7alpha,25-Dihydroxy-4-cholesten-3-one + NADH + H+ (R08723, EC 1.1.1.181). Catalysed by cholest-5-ene-3beta,7alpha-diol 3beta-dehydrogenase: 127950363, 127953810.
Cholesterol => Cholest-5-ene-3beta,26-diol. Cholesterol + Oxygen + 2 H+ + 2 Reduced adrenal ferredoxin <=> Cholest-5-ene-3beta,26-diol + H2O + 2 Oxidized adrenal ferredoxin (R08505, EC 1.14.15.15). Catalysed by cholestanetriol 26-monooxygenase: si:ch211-113j14.1, 127964813, 127965339, 128016157, 128019738, 128020024.
Cholest-5-ene-3beta,26-diol => 7alpha,27-Dihydroxycholesterol. Cholest-5-ene-3beta,26-diol + [Reduced NADPH---hemoprotein reductase] + Oxygen <=> 7alpha,27-Dihydroxycholesterol + [Oxidized NADPH---hemoprotein reductase] + H2O (R07372, EC 1.14.14.23, 1.14.14.29). Catalysed by cholesterol 7alpha-monooxygenase: 127950474, 127961200, cyp7a1; 25/26-hydroxycholesterol 7alpha-hydroxylase: 127934243, 127950509.
7alpha,27-Dihydroxycholesterol => 7alpha,26-Dihydroxy-4-cholesten-3-one. 7alpha,27-Dihydroxycholesterol + NAD+ <=> 7alpha,26-Dihydroxy-4-cholesten-3-one + NADH + H+ (R08724, EC 1.1.1.181). Catalysed by cholest-5-ene-3beta,7alpha-diol 3beta-dehydrogenase: 127950363, 127953810.
3beta-Hydroxy-5-cholestenoate => 3beta,7alpha-Dihydroxy-5-cholestenoate. 3beta-Hydroxy-5-cholestenoate + Oxygen + NADPH + H+ <=> 3beta,7alpha-Dihydroxy-5-cholestenoate + NADP+ + H2O (R08727, EC 1.14.14.29). Catalysed by 25/26-hydroxycholesterol 7alpha-hydroxylase: 127934243, 127950509.
3beta,7alpha-Dihydroxy-5-cholestenoate => 7alpha-Hydroxy-3-oxo-4-cholestenoate. 3beta,7alpha-Dihydroxy-5-cholestenoate + NAD+ <=> 7alpha-Hydroxy-3-oxo-4-cholestenoate + NADH + H+ (R08728, EC 1.1.1.181). Catalysed by cholest-5-ene-3beta,7alpha-diol 3beta-dehydrogenase: 127950363, 127953810.
3alpha,7alpha-Dihydroxy-5beta-cholestane => 3alpha,7alpha,12alpha-Trihydroxy-5beta-cholestane. 3alpha,7alpha-Dihydroxy-5beta-cholestane + [Reduced NADPH---hemoprotein reductase] + Oxygen <=> 3alpha,7alpha,12alpha-Trihydroxy-5beta-cholestane + [Oxidized NADPH---hemoprotein reductase] + H2O (R07204, EC 1.14.14.139). Catalysed by sterol 12-alpha-hydroxylase: 127950969, 128024980, 128024994.

Compounds on the reference map, across all species:
Glycine; Cholesterol; Taurine; Cholic acid; 3alpha,7alpha,12alpha-Trihydroxy-5beta-cholestan-26-al; Choloyl-CoA; Glycocholate; Chenodeoxycholate; 7alpha-Hydroxycholesterol; 3alpha,7alpha-Dihydroxy-5beta-cholestanate; 3alpha,7alpha,12alpha-Trihydroxy-5beta-cholestanoate; Taurocholate; Chenodeoxycholoyl-CoA; 3alpha,7alpha,26-Trihydroxy-5beta-cholestane; 3alpha,7alpha-Dihydroxy-5beta-cholestan-26-al; 3alpha,7alpha,12alpha,26-Tetrahydroxy-5beta-cholestane; (24E)-3alpha,7alpha-Dihydroxy-5beta-cholest-24-enoyl-CoA; (24R,25R)-3alpha,7alpha,24-Trihydroxy-5beta-cholestanoyl-CoA; 3alpha,7alpha-Dihydroxy-5beta-24-oxocholestanoyl-CoA; 7alpha-Hydroxy-5beta-cholestan-3-one; 3alpha,7alpha-Dihydroxy-5beta-cholestane; 7alpha,12alpha-Dihydroxy-5beta-cholestan-3-one; 3alpha,7alpha,12alpha-Trihydroxy-5beta-cholestane; 7alpha-Hydroxycholest-4-en-3-one; (24E)-3alpha,7alpha,12alpha-Trihydroxy-5beta-cholest-24-enoyl-CoA; Taurochenodeoxycholate; Glycochenodeoxycholate; 3alpha,7alpha,12alpha-Trihydroxy-5beta-24-oxocholestanoyl-CoA; 5beta-Cyprinolsulfate; 7alpha,27-Dihydroxycholesterol; Cerebrosterol; (24S)-Cholest-5-ene-3beta,7alpha,24-triol; 25-Hydroxycholesterol; Cholest-5-ene-3beta,7alpha,25-triol; Cholest-5-ene-3beta,26-diol; (25R)-3alpha,7alpha,12alpha-Trihydroxy-5beta-cholestan-26-oyl-CoA; (24R,25R)-3alpha,7alpha,12alpha,24-Tetrahydroxy-5beta-cholestanoyl-CoA; 7alpha,24-Dihydroxy-4-cholesten-3-one; 7alpha,25-Dihydroxy-4-cholesten-3-one; 3beta-Hydroxy-5-cholestenoate; 3beta,7alpha-Dihydroxy-5-cholestenoate; 7alpha,26-Dihydroxy-4-cholesten-3-one; 7alpha-Hydroxy-3-oxo-4-cholestenoate; 4-Cholesten-7alpha,12alpha-diol-3-one; (25S)-3alpha,7alpha,12alpha-Trihydroxy-5beta-cholestan-26-oyl-CoA; (25R)-3alpha,7alpha-Dihydroxy-5beta-cholestanoyl-CoA; (25S)-3alpha,7alpha-Dihydroxy-5beta-cholestanoyl-CoA

Related pathways:
Steroid biosynthesis
